# Cell wall organisation > hemicellulose > heteromannan

Organism: Beta vulgaris subsp. vulgaris
Source: MapMan bin assignment (MapMan store resource 534)

Cell wall organisation > hemicellulose > heteromannan > biosynthesis (10):
bv3_049840_pctd, bv3_065960_ffdt, bv3_068010_zent, bv4_093860_etgh, bv5_107120_uzef, bv6_128320_apzd, bv7_160410_tdtd, bv7_164970_qzgk, bv7_177680_ufjh, bv9_211030_encd

Cell wall organisation > hemicellulose > heteromannan > modification and degradation (9):
bv8_185180_riri, bv9_204890_oisa, bv1_003460_pfda, bv_009700_qpiw, bv5_099220_nkon, bv1_007140_tqgy, bv1_009310_kodd, bv7_156760_yrry, bv6_129180_hszz

Identifier: 21.2.3
Parent bin: Cell wall organisation > hemicellulose
Child terms with annotated genes: Cell wall organisation > hemicellulose > heteromannan > biosynthesis (10); Cell wall organisation > hemicellulose > heteromannan > modification and degradation (9)
